RNA polymerase - Lawsonia intracellularis N343
KEGG pathway lir03020
Organism: Lawsonia intracellularis N343 (Prokaryotes > Bacteria > Thermodesulfobacteriota > Lawsonia)
Derived from the reference map by orthology, which does not show that the pathway is active here.
Class: Genetic Information Processing > Transcription

Genes
* rpoB (LAW_00934): DNA-directed RNA polymerase subunit beta [K03043; EC 2.7.7.6]
* LAW_00933: DNA-directed RNA polymerase subunit beta' [K03046; EC 2.7.7.6]
* rpoA (LAW_01018): DNA-directed RNA polymerase subunit alpha [K03040; EC 2.7.7.6]
* LAW_00711: DNA-directed RNA polymerase subunit omega [K03060; EC 2.7.7.6]
